# RNA processing > organelle machinery > RNA homeostasis > mitochondrial mRNA stabilisation > transcript stability factor (MTSF1)

Organism: Chenopodium quinoa
Source: MapMan bin assignment (MapMan store resource 546)

Genes assigned to this bin (4):
aur62000973-ra aur62000326-ra aur62004993-ra aur62000329-ra

Identifier: 16.6.3.2.1
Parent bin: RNA processing > organelle machinery > RNA homeostasis > mitochondrial mRNA stabilisation
